# Vesicle trafficking

Organism: Asparagus officinalis
Source: MapMan bin assignment (PLAZA 5.0)

Vesicle trafficking > ER export trafficking (39):
evm.TU.AsparagusV1_01.1217.V1.1, evm.TU.AsparagusV1_01.1328.V1.1, evm.TU.AsparagusV1_01.1466.V1.1, evm.TU.AsparagusV1_01.1665.V1.1, evm.TU.AsparagusV1_01.2553.V1.1, evm.TU.AsparagusV1_01.2775.V1.1, evm.TU.AsparagusV1_01.3330.V1.1, evm.TU.AsparagusV1_01.3582.V1.1, evm.TU.AsparagusV1_01.362.V1.1, evm.TU.AsparagusV1_01.549.V1.1, evm.TU.AsparagusV1_02.1234.V1.1, evm.TU.AsparagusV1_03.1129.V1.1, evm.TU.AsparagusV1_03.1666.V1.1, evm.TU.AsparagusV1_03.1755.V1.1, evm.TU.AsparagusV1_03.551.V1.1, evm.TU.AsparagusV1_04.1034.V1.1, evm.TU.AsparagusV1_04.1369.V1.1, evm.TU.AsparagusV1_05.1412.V1.1, evm.TU.AsparagusV1_05.148.V1.1, evm.TU.AsparagusV1_05.2941.V1.1, evm.TU.AsparagusV1_05.408.V1.1, evm.TU.AsparagusV1_05.913.V1.1, evm.TU.AsparagusV1_06.1417.V1.1, evm.TU.AsparagusV1_06.620.V1.1, evm.TU.AsparagusV1_07.1283.V1.1,
evm.TU.AsparagusV1_07.1668.V1.1, evm.TU.AsparagusV1_07.2602.V1.1, evm.TU.AsparagusV1_07.3249.V1.1, evm.TU.AsparagusV1_07.3551.V1.1, evm.TU.AsparagusV1_07.776.V1.1, evm.TU.AsparagusV1_08.1879.V1.1, evm.TU.AsparagusV1_08.199.V1.1, evm.TU.AsparagusV1_08.2020.V1.1, evm.TU.AsparagusV1_08.2946.V1.1, evm.TU.AsparagusV1_08.3200.V1.1, evm.TU.AsparagusV1_08.762.V1.1, evm.TU.AsparagusV1_08.822.V1.1, evm.TU.AsparagusV1_10.511.V1.1, evm.TU.AsparagusV1_10.531.V1.1

Vesicle trafficking > Golgi-ER retrograde trafficking (45):
- evm.TU.AsparagusV1_01.137.V1.1
- evm.TU.AsparagusV1_01.1414.V1.1
- evm.TU.AsparagusV1_01.1602.V1.1
- evm.TU.AsparagusV1_01.2026.V1.1
- evm.TU.AsparagusV1_01.2709.V1.1
- evm.TU.AsparagusV1_01.3047.V1.1
- evm.TU.AsparagusV1_01.3610.V1.1
- evm.TU.AsparagusV1_01.921.V1.1
- evm.TU.AsparagusV1_02.1306.V1.1
- evm.TU.AsparagusV1_02.2043.V1.1
- evm.TU.AsparagusV1_02.2214.V1.1
- evm.TU.AsparagusV1_02.2216.V1.1
- evm.TU.AsparagusV1_03.1015.V1.1
- evm.TU.AsparagusV1_03.1152.V1.1
- evm.TU.AsparagusV1_03.1565.V1.1
- evm.TU.AsparagusV1_03.191.V1.1
- evm.TU.AsparagusV1_03.2987.V1.1
- evm.TU.AsparagusV1_03.680.V1.1
- evm.TU.AsparagusV1_03.72.V1.1
- evm.TU.AsparagusV1_04.1157.V1.1
- evm.TU.AsparagusV1_04.1425.V1.1
- evm.TU.AsparagusV1_04.360.V1.1
- evm.TU.AsparagusV1_05.2122.V1.1
- evm.TU.AsparagusV1_05.2508.V1.1
- evm.TU.AsparagusV1_05.3198.V1.1
- evm.TU.AsparagusV1_05.3227.V1.1
- evm.TU.AsparagusV1_05.3430.V1.1
- evm.TU.AsparagusV1_06.225.V1.1
- evm.TU.AsparagusV1_06.643.V1.1
- evm.TU.AsparagusV1_07.1645.V1.1
- evm.TU.AsparagusV1_07.2870.V1.1
- evm.TU.AsparagusV1_07.2871.V1.1
- evm.TU.AsparagusV1_07.3158.V1.1
- evm.TU.AsparagusV1_07.3590.V1.1
- evm.TU.AsparagusV1_07.3809.V1.1
- evm.TU.AsparagusV1_08.2297.V1.1
- evm.TU.AsparagusV1_08.2817.V1.1
- evm.TU.AsparagusV1_09.771.V1.1
- evm.TU.AsparagusV1_09.856.V1.1
- evm.TU.AsparagusV1_10.1817.V1.1
- evm.TU.AsparagusV1_Unassigned.1106.V1.1
- evm.TU.AsparagusV1_Unassigned.119.V1.1
- evm.TU.AsparagusV1_Unassigned.120.V1.1
- evm.TU.AsparagusV1_Unassigned.706.V1.1
- evm.TU.AsparagusV1_Unassigned.783.V1.1

Vesicle trafficking > post-Golgi trafficking (265):
evm.TU.AsparagusV1_05.3274.V1.1, evm.TU.AsparagusV1_10.239.V1.1, evm.TU.AsparagusV1_05.695.V1.1, evm.TU.AsparagusV1_05.1576.V1.1, evm.TU.AsparagusV1_07.3582.V1.1, evm.TU.AsparagusV1_05.2170.V1.1, evm.TU.AsparagusV1_07.1861.V1.1, evm.TU.AsparagusV1_Unassigned.839.V1.1, evm.TU.AsparagusV1_06.1663.V1.1, evm.TU.AsparagusV1_06.224.V1.1, evm.TU.AsparagusV1_08.331.V1.1, evm.TU.AsparagusV1_07.1584.V1.1, evm.TU.AsparagusV1_01.133.V1.1, evm.TU.AsparagusV1_10.1551.V1.1, evm.TU.AsparagusV1_04.2846.V1.1, evm.TU.AsparagusV1_04.1987.V1.1, evm.TU.AsparagusV1_08.104.V1.1, evm.TU.AsparagusV1_07.279.V1.1, evm.TU.AsparagusV1_04.843.V1.1, evm.TU.AsparagusV1_01.3536.V1.1, evm.TU.AsparagusV1_07.156.V1.1, evm.TU.AsparagusV1_08.2762.V1.1, evm.TU.AsparagusV1_03.1464.V1.1, evm.TU.AsparagusV1_01.3229.V1.1, evm.TU.AsparagusV1_02.952.V1.1,
evm.TU.AsparagusV1_06.159.V1.1, evm.TU.AsparagusV1_04.1541.V1.1, evm.TU.AsparagusV1_07.3861.V1.1, evm.TU.AsparagusV1_01.1319.V1.1, evm.TU.AsparagusV1_01.397.V1.1, evm.TU.AsparagusV1_01.170.V1.1, evm.TU.AsparagusV1_04.3399.V1.1, evm.TU.AsparagusV1_01.2426.V1.1, evm.TU.AsparagusV1_01.2370.V1.1, evm.TU.AsparagusV1_02.549.V1.1, evm.TU.AsparagusV1_09.751.V1.1, evm.TU.AsparagusV1_03.2487.V1.1, evm.TU.AsparagusV1_09.155.V1.1, evm.TU.AsparagusV1_01.796.V1.1, evm.TU.AsparagusV1_07.2125.V1.1, evm.TU.AsparagusV1_10.1782.V1.1, evm.TU.AsparagusV1_02.691.V1.1, evm.TU.AsparagusV1_03.1945.V1.1, evm.TU.AsparagusV1_Unassigned.518.V1.1, evm.TU.AsparagusV1_10.1199.V1.1, evm.TU.AsparagusV1_08.1645.V1.1, evm.TU.AsparagusV1_02.1478.V1.1, evm.TU.AsparagusV1_01.1341.V1.1, evm.TU.AsparagusV1_01.2855.V1.1, evm.TU.AsparagusV1_03.472.V1.1,
evm.TU.AsparagusV1_03.2981.V1.1, evm.TU.AsparagusV1_05.3094.V1.1, evm.TU.AsparagusV1_01.890.V1.1, evm.TU.AsparagusV1_08.177.V1.1, evm.TU.AsparagusV1_06.1197.V1.1, evm.TU.AsparagusV1_09.770.V1.1, evm.TU.AsparagusV1_02.1559.V1.1, evm.TU.AsparagusV1_10.1192.V1.1, evm.TU.AsparagusV1_04.1663.V1.1, evm.TU.AsparagusV1_02.2123.V1.1, evm.TU.AsparagusV1_09.1073.V1.1, evm.TU.AsparagusV1_08.1263.V1.1, evm.TU.AsparagusV1_10.241.V1.1, evm.TU.AsparagusV1_05.2883.V1.1, evm.TU.AsparagusV1_01.179.V1.1, evm.TU.AsparagusV1_01.2179.V1.1, evm.TU.AsparagusV1_10.1661.V1.1, evm.TU.AsparagusV1_01.994.V1.1, evm.TU.AsparagusV1_05.762.V1.1, evm.TU.AsparagusV1_08.1546.V1.1, evm.TU.AsparagusV1_Unassigned.36.V1.1, evm.TU.AsparagusV1_02.184.V1.1, evm.TU.AsparagusV1_07.2997.V1.1, evm.TU.AsparagusV1_05.2871.V1.1, evm.TU.AsparagusV1_01.3356.V1.1,
evm.TU.AsparagusV1_05.1524.V1.1, evm.TU.AsparagusV1_08.248.V1.1, evm.TU.AsparagusV1_05.2939.V1.1, evm.TU.AsparagusV1_07.271.V1.1, evm.TU.AsparagusV1_03.346.V1.1, evm.TU.AsparagusV1_03.336.V1.1, evm.TU.AsparagusV1_07.1955.V1.1, evm.TU.AsparagusV1_07.1118.V1.1, evm.TU.AsparagusV1_05.2996.V1.1, evm.TU.AsparagusV1_08.1676.V1.1, evm.TU.AsparagusV1_09.498.V1.1, evm.TU.AsparagusV1_08.3227.V1.1, evm.TU.AsparagusV1_07.3407.V1.1, evm.TU.AsparagusV1_06.1341.V1.1, evm.TU.AsparagusV1_05.2179.V1.1, evm.TU.AsparagusV1_01.3466.V1.1, evm.TU.AsparagusV1_01.88.V1.1, evm.TU.AsparagusV1_Unassigned.763.V1.1, evm.TU.AsparagusV1_07.257.V1.1, evm.TU.AsparagusV1_04.867.V1.1, evm.TU.AsparagusV1_04.1655.V1.1, evm.TU.AsparagusV1_08.3345.V1.1, evm.TU.AsparagusV1_03.2261.V1.1, evm.TU.AsparagusV1_08.110.V1.1, evm.TU.AsparagusV1_02.75.V1.1,
evm.TU.AsparagusV1_01.3120.V1.1, evm.TU.AsparagusV1_08.3089.V1.1, evm.TU.AsparagusV1_10.222.V1.1, evm.TU.AsparagusV1_01.741.V1.1, evm.TU.AsparagusV1_09.186.V1.1, evm.TU.AsparagusV1_Unassigned.244.V1.1, evm.TU.AsparagusV1_Unassigned.166.V1.1, evm.TU.AsparagusV1_04.538.V1.1, evm.TU.AsparagusV1_01.795.V1.1, evm.TU.AsparagusV1_10.375.V1.1, evm.TU.AsparagusV1_06.1713.V1.1, evm.TU.AsparagusV1_02.1459.V1.1, evm.TU.AsparagusV1_08.47.V1.1, evm.TU.AsparagusV1_05.225.V1.1, evm.TU.AsparagusV1_08.3508.V1.1, evm.TU.AsparagusV1_10.1204.V1.1, evm.TU.AsparagusV1_08.3391.V1.1, evm.TU.AsparagusV1_10.300.V1.1, evm.TU.AsparagusV1_02.218.V1.1, evm.TU.AsparagusV1_03.572.V1.1, evm.TU.AsparagusV1_01.3197.V1.1, evm.TU.AsparagusV1_04.1239.V1.1, evm.TU.AsparagusV1_05.3013.V1.1, evm.TU.AsparagusV1_04.2798.V1.1, evm.TU.AsparagusV1_01.3608.V1.1,
evm.TU.AsparagusV1_03.2093.V1.1, evm.TU.AsparagusV1_01.313.V1.1, evm.TU.AsparagusV1_07.439.V1.1, evm.TU.AsparagusV1_06.1619.V1.1, evm.TU.AsparagusV1_05.3358.V1.1, evm.TU.AsparagusV1_03.3092.V1.1, evm.TU.AsparagusV1_05.3465.V1.1, evm.TU.AsparagusV1_10.1198.V1.1, evm.TU.AsparagusV1_02.637.V1.1, evm.TU.AsparagusV1_05.1893.V1.1, evm.TU.AsparagusV1_08.3583.V1.1, evm.TU.AsparagusV1_01.1001.V1.1, evm.TU.AsparagusV1_07.1930.V1.1, evm.TU.AsparagusV1_06.569.V1.1, evm.TU.AsparagusV1_05.963.V1.1, evm.TU.AsparagusV1_07.339.V1.1, evm.TU.AsparagusV1_08.763.V1.1, evm.TU.AsparagusV1_05.2966.V1.1, evm.TU.AsparagusV1_08.3579.V1.1, evm.TU.AsparagusV1_04.2613.V1.1, evm.TU.AsparagusV1_08.354.V1.1, evm.TU.AsparagusV1_06.1247.V1.1, evm.TU.AsparagusV1_04.2152.V1.1, evm.TU.AsparagusV1_02.539.V1.1, evm.TU.AsparagusV1_04.559.V1.1,
evm.TU.AsparagusV1_05.1486.V1.1, evm.TU.AsparagusV1_05.3093.V1.1, evm.TU.AsparagusV1_04.3355.V1.1, evm.TU.AsparagusV1_04.2065.V1.1, evm.TU.AsparagusV1_01.1396.V1.1, evm.TU.AsparagusV1_03.471.V1.1, evm.TU.AsparagusV1_08.3182.V1.1, evm.TU.AsparagusV1_07.3570.V1.1, evm.TU.AsparagusV1_02.692.V1.1, evm.TU.AsparagusV1_01.674.V1.1, evm.TU.AsparagusV1_01.485.V1.1, evm.TU.AsparagusV1_07.2333.V1.1, evm.TU.AsparagusV1_04.306.V1.1, evm.TU.AsparagusV1_08.830.V1.1, evm.TU.AsparagusV1_02.377.V1.1, evm.TU.AsparagusV1_06.581.V1.1, evm.TU.AsparagusV1_05.3479.V1.1, evm.TU.AsparagusV1_08.612.V1.1, evm.TU.AsparagusV1_03.2292.V1.1, evm.TU.AsparagusV1_03.3059.V1.1, evm.TU.AsparagusV1_08.3150.V1.1, evm.TU.AsparagusV1_09.385.V1.1, evm.TU.AsparagusV1_05.2814.V1.1, evm.TU.AsparagusV1_08.3168.V1.1, evm.TU.AsparagusV1_04.2963.V1.1,
evm.TU.AsparagusV1_01.1622.V1.1, evm.TU.AsparagusV1_07.3388.V1.1, evm.TU.AsparagusV1_07.3880.V1.1, evm.TU.AsparagusV1_01.1537.V1.1, evm.TU.AsparagusV1_10.430.V1.1, evm.TU.AsparagusV1_07.1947.V1.1, evm.TU.AsparagusV1_05.508.V1.1, evm.TU.AsparagusV1_02.49.V1.1, evm.TU.AsparagusV1_07.470.V1.1, evm.TU.AsparagusV1_02.2030.V1.1, evm.TU.AsparagusV1_03.2710.V1.1, evm.TU.AsparagusV1_05.1853.V1.1, evm.TU.AsparagusV1_03.1852.V1.1, evm.TU.AsparagusV1_04.1923.V1.1, evm.TU.AsparagusV1_03.1580.V1.1, evm.TU.AsparagusV1_05.300.V1.1, evm.TU.AsparagusV1_05.3169.V1.1, evm.TU.AsparagusV1_10.240.V1.1, evm.TU.AsparagusV1_08.3486.V1.1, evm.TU.AsparagusV1_05.2051.V1.1, evm.TU.AsparagusV1_07.3477.V1.1, evm.TU.AsparagusV1_10.1703.V1.1, evm.TU.AsparagusV1_04.686.V1.1, evm.TU.AsparagusV1_08.158.V1.1, evm.TU.AsparagusV1_04.1656.V1.1,
evm.TU.AsparagusV1_01.590.V1.1, evm.TU.AsparagusV1_08.3615.V1.1, evm.TU.AsparagusV1_08.282.V1.1, evm.TU.AsparagusV1_06.217.V1.1, evm.TU.AsparagusV1_03.982.V1.1, evm.TU.AsparagusV1_08.3058.V1.1, evm.TU.AsparagusV1_06.1072.V1.1, evm.TU.AsparagusV1_08.3495.V1.1, evm.TU.AsparagusV1_04.715.V1.1, evm.TU.AsparagusV1_04.3347.V1.1, evm.TU.AsparagusV1_07.3885.V1.1, evm.TU.AsparagusV1_03.2265.V1.1, evm.TU.AsparagusV1_09.987.V1.1, evm.TU.AsparagusV1_04.1352.V1.1, evm.TU.AsparagusV1_01.225.V1.1, evm.TU.AsparagusV1_07.3160.V1.1, evm.TU.AsparagusV1_03.1796.V1.1, evm.TU.AsparagusV1_08.3595.V1.1, evm.TU.AsparagusV1_Unassigned.113.V1.1, evm.TU.AsparagusV1_08.283.V1.1, evm.TU.AsparagusV1_08.37.V1.1, evm.TU.AsparagusV1_02.2096.V1.1, evm.TU.AsparagusV1_05.1844.V1.1, evm.TU.AsparagusV1_04.1035.V1.1, evm.TU.AsparagusV1_09.1120.V1.1,
evm.TU.AsparagusV1_02.1005.V1.1, evm.TU.AsparagusV1_01.287.V1.1, evm.TU.AsparagusV1_06.1452.V1.1, evm.TU.AsparagusV1_03.3199.V1.1, evm.TU.AsparagusV1_07.2271.V1.1, evm.TU.AsparagusV1_07.3335.V1.1, evm.TU.AsparagusV1_04.3388.V1.1, evm.TU.AsparagusV1_03.1824.V1.1, evm.TU.AsparagusV1_05.2093.V1.1, evm.TU.AsparagusV1_10.84.V1.1, evm.TU.AsparagusV1_03.1035.V1.1, evm.TU.AsparagusV1_01.624.V1.1, evm.TU.AsparagusV1_05.2146.V1.1, evm.TU.AsparagusV1_03.1027.V1.1, evm.TU.AsparagusV1_01.1648.V1.1, evm.TU.AsparagusV1_05.3117.V1.1, evm.TU.AsparagusV1_07.1278.V1.1, evm.TU.AsparagusV1_05.2382.V1.1, evm.TU.AsparagusV1_04.1271.V1.1, evm.TU.AsparagusV1_06.26.V1.1, evm.TU.AsparagusV1_10.1590.V1.1, evm.TU.AsparagusV1_06.1781.V1.1, evm.TU.AsparagusV1_08.727.V1.1, evm.TU.AsparagusV1_07.127.V1.1, evm.TU.AsparagusV1_03.1901.V1.1,
evm.TU.AsparagusV1_04.1568.V1.1, evm.TU.AsparagusV1_10.1572.V1.1, evm.TU.AsparagusV1_01.2206.V1.1, evm.TU.AsparagusV1_08.3167.V1.1, evm.TU.AsparagusV1_01.661.V1.1, evm.TU.AsparagusV1_05.339.V1.1, evm.TU.AsparagusV1_03.2368.V1.1, evm.TU.AsparagusV1_01.1774.V1.1, evm.TU.AsparagusV1_01.1403.V1.1, evm.TU.AsparagusV1_02.2188.V1.1, evm.TU.AsparagusV1_08.548.V1.1, evm.TU.AsparagusV1_01.368.V1.1, evm.TU.AsparagusV1_07.3328.V1.1, evm.TU.AsparagusV1_05.2642.V1.1, evm.TU.AsparagusV1_02.556.V1.1

Vesicle trafficking > endocytic trafficking (68):
evm.TU.AsparagusV1_10.1693.V1.1, evm.TU.AsparagusV1_01.2975.V1.1, evm.TU.AsparagusV1_08.3241.V1.1, evm.TU.AsparagusV1_05.363.V1.1, evm.TU.AsparagusV1_01.3267.V1.1, evm.TU.AsparagusV1_01.3445.V1.1, evm.TU.AsparagusV1_01.748.V1.1, evm.TU.AsparagusV1_05.1892.V1.1, evm.TU.AsparagusV1_08.698.V1.1, evm.TU.AsparagusV1_04.1320.V1.1, evm.TU.AsparagusV1_05.1880.V1.1, evm.TU.AsparagusV1_04.2426.V1.1, evm.TU.AsparagusV1_07.226.V1.1, evm.TU.AsparagusV1_08.1593.V1.1, evm.TU.AsparagusV1_02.645.V1.1, evm.TU.AsparagusV1_09.1494.V1.1, evm.TU.AsparagusV1_05.3269.V1.1, evm.TU.AsparagusV1_06.1937.V1.1, evm.TU.AsparagusV1_03.115.V1.1, evm.TU.AsparagusV1_08.1812.V1.1, evm.TU.AsparagusV1_07.638.V1.1, evm.TU.AsparagusV1_10.913.V1.1, evm.TU.AsparagusV1_01.3634.V1.1, evm.TU.AsparagusV1_08.7.V1.1, evm.TU.AsparagusV1_03.977.V1.1,
evm.TU.AsparagusV1_Unassigned.949.V1.1, evm.TU.AsparagusV1_01.448.V1.1, evm.TU.AsparagusV1_01.3219.V1.1, evm.TU.AsparagusV1_03.1503.V1.1, evm.TU.AsparagusV1_05.2722.V1.1, evm.TU.AsparagusV1_10.1536.V1.1, evm.TU.AsparagusV1_01.751.V1.1, evm.TU.AsparagusV1_05.2112.V1.1, evm.TU.AsparagusV1_02.1498.V1.1, evm.TU.AsparagusV1_01.1543.V1.1, evm.TU.AsparagusV1_04.1207.V1.1, evm.TU.AsparagusV1_02.335.V1.1, evm.TU.AsparagusV1_01.3071.V1.1, evm.TU.AsparagusV1_01.3356.V1.1, evm.TU.AsparagusV1_08.279.V1.1, evm.TU.AsparagusV1_01.3526.V1.1, evm.TU.AsparagusV1_06.1501.V1.1, evm.TU.AsparagusV1_Unassigned.311.V1.1, evm.TU.AsparagusV1_01.3221.V1.1, evm.TU.AsparagusV1_01.818.V1.1, evm.TU.AsparagusV1_05.2178.V1.1, evm.TU.AsparagusV1_Unassigned.91.V1.1, evm.TU.AsparagusV1_02.2176.V1.1, evm.TU.AsparagusV1_05.3441.V1.1, evm.TU.AsparagusV1_08.2405.V1.1,
evm.TU.AsparagusV1_09.247.V1.1, evm.TU.AsparagusV1_04.3578.V1.1, evm.TU.AsparagusV1_07.3481.V1.1, evm.TU.AsparagusV1_03.132.V1.1, evm.TU.AsparagusV1_01.128.V1.1, evm.TU.AsparagusV1_01.1081.V1.1, evm.TU.AsparagusV1_01.3019.V1.1, evm.TU.AsparagusV1_10.73.V1.1, evm.TU.AsparagusV1_01.146.V1.1, evm.TU.AsparagusV1_02.1218.V1.1, evm.TU.AsparagusV1_09.668.V1.1, evm.TU.AsparagusV1_10.209.V1.1, evm.TU.AsparagusV1_07.1970.V1.1, evm.TU.AsparagusV1_07.617.V1.1, evm.TU.AsparagusV1_04.708.V1.1, evm.TU.AsparagusV1_07.2351.V1.1, evm.TU.AsparagusV1_05.3219.V1.1, evm.TU.AsparagusV1_05.2910.V1.1

Vesicle trafficking > exocytic trafficking (39):
evm.TU.AsparagusV1_01.344.V1.1, evm.TU.AsparagusV1_01.641.V1.1, evm.TU.AsparagusV1_02.2052.V1.1, evm.TU.AsparagusV1_02.2226.V1.1, evm.TU.AsparagusV1_02.330.V1.1, evm.TU.AsparagusV1_02.997.V1.1, evm.TU.AsparagusV1_03.1113.V1.1, evm.TU.AsparagusV1_03.2225.V1.1, evm.TU.AsparagusV1_03.2308.V1.1, evm.TU.AsparagusV1_03.2500.V1.1, evm.TU.AsparagusV1_03.823.V1.1, evm.TU.AsparagusV1_04.1446.V1.1, evm.TU.AsparagusV1_04.1549.V1.1, evm.TU.AsparagusV1_04.214.V1.1, evm.TU.AsparagusV1_04.3386.V1.1, evm.TU.AsparagusV1_04.383.V1.1, evm.TU.AsparagusV1_04.977.V1.1, evm.TU.AsparagusV1_05.1767.V1.1, evm.TU.AsparagusV1_05.2423.V1.1, evm.TU.AsparagusV1_05.2826.V1.1, evm.TU.AsparagusV1_05.3501.V1.1, evm.TU.AsparagusV1_06.388.V1.1, evm.TU.AsparagusV1_06.439.V1.1, evm.TU.AsparagusV1_07.1233.V1.1, evm.TU.AsparagusV1_07.1801.V1.1,
evm.TU.AsparagusV1_07.1984.V1.1, evm.TU.AsparagusV1_07.3847.V1.1, evm.TU.AsparagusV1_07.3854.V1.1, evm.TU.AsparagusV1_07.764.V1.1, evm.TU.AsparagusV1_08.125.V1.1, evm.TU.AsparagusV1_08.2677.V1.1, evm.TU.AsparagusV1_08.3179.V1.1, evm.TU.AsparagusV1_08.3209.V1.1, evm.TU.AsparagusV1_08.686.V1.1, evm.TU.AsparagusV1_09.299.V1.1, evm.TU.AsparagusV1_09.621.V1.1, evm.TU.AsparagusV1_10.494.V1.1, evm.TU.AsparagusV1_10.80.V1.1, evm.TU.AsparagusV1_Unassigned.597.V1.1

Identifier: 22
Child terms with annotated genes: Vesicle trafficking > ER export trafficking (39); Vesicle trafficking > Golgi-ER retrograde trafficking (45); Vesicle trafficking > post-Golgi trafficking (265); Vesicle trafficking > endocytic trafficking (68); Vesicle trafficking > exocytic trafficking (39)
